A KEGG organism pathway
Organism: Janibacter sp. YB324 (Prokaryotes > Bacteria > Actinomycetota > Janibacter)
The steps and any description are KEGG's general ones. This genome's genes are matched to them by orthology.
Only part of this genome's gene assignments is listed here.

## Reaction sequence 1
1. Nitrate <=> Nitrite. Nitrite + Acceptor + H2O <=> Nitrate + Reduced acceptor (R00798, EC 1.7.99.-). Catalysed by assimilatory nitrate reductase catalytic subunit: H7A72_10860.
2. Nitrite => Ammonia. Ammonia + 3 NAD+ + 2 H2O <=> Nitrite + 3 NADH + 3 H+ (R00787, EC 1.7.1.15). Catalysed by nitrite reductase (NADH) large subunit: nirB (H7A72_10870); nitrite reductase (NADH) small subunit: nirD (H7A72_10875).

## Further reactions
* Ammonia => L-Glutamine. ATP + L-Glutamate + Ammonia <=> ADP + Orthophosphate + L-Glutamine (R00253, EC 6.3.1.2). Catalysed by glutamine synthetase: glnA (H7A72_06440), H7A72_09265.
* L-Glutamate <=> Ammonia. L-Glutamate + NAD+ + H2O <=> 2-Oxoglutarate + Ammonia + NADH + H+ (R00243, EC 1.4.1.2, 1.4.1.3). Catalysed by glutamate dehydrogenase (NAD(P)+): H7A72_15530; glutamate dehydrogenase: H7A72_11245.
* L-Glutamate <=> Ammonia. L-Glutamate + NADP+ + H2O <=> 2-Oxoglutarate + Ammonia + NADPH + H+ (R00248, EC 1.4.1.13, 1.4.1.3, 1.4.1.4). Catalysed by glutamate dehydrogenase (NAD(P)+): H7A72_15530; glutamate dehydrogenase (NADP+): gdhA (H7A72_00860); glutamate synthase (NADPH) large chain: gltB (H7A72_08710); glutamate synthase (NADPH) small chain: H7A72_08705.
* L-Glutamine => L-Glutamate. 2 L-Glutamate + NADP+ <=> L-Glutamine + 2-Oxoglutarate + NADPH + H+ (R00114, EC 1.4.1.13). Catalysed by glutamate synthase (NADPH) large chain: gltB; glutamate synthase (NADPH) small chain: H7A72_08705.
* CO2 => HCO3-. HCO3- + H+ <=> CO2 + H2O (R10092, EC 4.2.1.1). Catalysed by carbonic anhydrase: H7A72_03065.
* 2-Nitropropane => Nitrite. Ethylnitronate + Oxygen + Reduced FMN <=> Acetaldehyde + Nitrite + FMN + H2O (R00025, EC 1.13.12.16). Catalysed by nitronate monooxygenase: H7A72_00575, H7A72_15195.

This pathway is Nitrogen metabolism - Janibacter sp. YB324.
KEGG pathway jay00910
Class: Metabolism > Energy metabolism
